Butanoate metabolism in Novosphingobium nitrogenifigens DSM 19370
Subsystem of EMBL GEMs Novosphingobium nitrogenifigens DSM 19370, a genome-scale metabolic model of Novosphingobium nitrogenifigens DSM 19370. It holds 4 reactions and 4 genes.
The model file names no subsystems; reactions are grouped by the subsystem or pathway that their identifiers have in BiGG, VMH, KEGG or MetaCyc, so a group may be only a fragment of its pathway.

- NAD+ + R R 2 3 Butanediol <=> H+ + NADH + R Acetoin in the cytosol. R R  butanediol dehydrogenase (EC 1.1.1.4), encoded by WP_008072042.1.
- ATP + Butyrate (n-C4:0) => ADP + Butanoyl phosphate in the cytosol. Butyrate kinase (EC 2.7.2.7), no gene assigned.
- Butanoyl-CoA + Phosphate <=> CoA + Butanoyl phosphate in the cytosol. Phosphate butyryltransferase (EC 2.3.1.19), encoded by WP_008068365.1.
- CO2 + H2O <=> H+ + Bicarbonate in the cytosol. HCO3 equilibration reaction (EC 4.2.1.1), encoded by WP_008066016.1 or WP_008066536.1 (can also be spontaneous).

Genes: WP_008072042.1, WP_008066016.1, WP_008066536.1, WP_008068365.1